# Homologous recombination - Muribaculum intestinale
KEGG pathway pary03440
Organism: Muribaculum intestinale (Prokaryotes > Bacteria > Bacteroidota > Muribaculum)
The steps and any description are KEGG's general ones. This genome's genes are matched to them by orthology.
Class: Genetic Information Processing > Replication and repair

[Genes]
- A4V02_10175: single-stranded-DNA-specific exonuclease RecJ [K07462; EC 3.1.-.-]
- A4V02_12330: hypothetical protein [K03111]
- A4V02_10970: DNA replication and repair protein RecF [K03629]
- A4V02_10420: hypothetical protein [K03584]
- A4V02_06605: recombination protein RecR [K06187]
- A4V02_11780: recombinase RecA [K03553]
- A4V02_00900: DNA polymerase I [K02335; EC 2.7.7.7]
- A4V02_00440: Holliday junction branch migration protein RuvA [K03550]
- A4V02_12230: Holliday junction branch migration DNA helicase RuvB [K03551; EC 5.6.2.4]
- A4V02_02790: crossover junction endodeoxyribonuclease RuvC [K01159; EC 3.1.21.10]
- A4V02_01330: ATP-dependent DNA helicase RecG [K03655; EC 5.6.2.4]
- A4V02_03840: hypothetical protein [K03655; EC 5.6.2.4]
- A4V02_05580: AAA family ATPase [K03655; EC 5.6.2.4]
- A4V02_06495: hypothetical protein [K03655; EC 5.6.2.4]
- A4V02_10255: DNA helicase RecG [K03655; EC 5.6.2.4]
- A4V02_10210: DNA polymerase III subunit alpha [K02337; EC 2.7.7.7]
- A4V02_08100: DNA polymerase III subunit beta [K02338; EC 2.7.7.7]
- A4V02_02815: hypothetical protein [K02343; EC 2.7.7.7]
- A4V02_04995: DNA polymerase III subunit delta [K02340; EC 2.7.7.7]
- A4V02_07135: ATP-binding protein [K02341; EC 2.7.7.7]
- A4V02_04050: hypothetical protein [K02342; EC 2.7.7.7]
- A4V02_08095: DNA polymerase III subunit epsilon [K02342; EC 2.7.7.7]
- A4V02_02200: primosomal protein N' [K04066; EC 5.6.2.4]
